A KEGG organism pathway
Organism: Bacillus sp. Y1 (Prokaryotes > Bacteria > Bacilli > Bacillus)
Genes are placed on KEGG's reference pathway by orthology. The organism may not use every step.

[Genes]
  DOE78_00825: preprotein translocase subunit SecY [K03076]
  DOE78_00630: preprotein translocase subunit SecE [K03073]
  DOE78_22055: preprotein translocase subunit SecG [K03075]
  DOE78_17805: protein translocase subunit SecDF [K12257]
  yajC (DOE78_17830): preprotein translocase subunit YajC [K03210]
  DOE78_14570: OxaA precursor [K03217]
  DOE78_24720: Membrane integrase YidC [K03217]
  DOE78_22750: preprotein translocase subunit SecA [K03070; EC 7.4.2.8]
  DOE78_08045: signal recognition particle protein [K03106; EC 3.6.5.4]
  ffs (DOE78_00130): signal recognition particle sRNA large type [K01983]
  DOE78_08035: signal recognition particle-docking protein FtsY [K03110]
  DOE78_11760: ArsA family ATPase [K01551; EC 7.3.2.7, 7.3.-.-]
  arsA (DOE78_22375): arsenical pump-driving ATPase [K01551; EC 7.3.2.7, 7.3.-.-]
  DOE78_10650: twin-arginine translocase TatA/TatE family subunit [K03116]
  DOE78_12725: twin-arginine translocase TatA/TatE family subunit [K03116]
  tatA (DOE78_15530): twin-arginine translocase TatA/TatE family subunit [K03116]
  tatC (DOE78_10655): twin-arginine translocase subunit TatC [K03118]
  tatC (DOE78_12730): twin-arginine translocase subunit TatC [K03118]
  tatC (DOE78_15525): twin-arginine translocase subunit TatC [K03118]
  lepB (DOE78_03080): signal peptidase I [K03100; EC 3.4.21.89]
  lepB (DOE78_04830): signal peptidase I [K03100; EC 3.4.21.89]
  lepB (DOE78_08080): signal peptidase I [K03100; EC 3.4.21.89]
  DOE78_07820: signal peptidase II [K03101; EC 3.4.23.36]
  DOE78_20390: signal peptidase I [K13280; EC 3.4.21.89]

The pathway described above: Protein export - Bacillus sp. Y1
KEGG pathway bacq03060
Class: Genetic Information Processing > Folding, sorting and degradation
